Inorganic Ion Transport and Metabolism in Listeria rocourtiae FSL F6 920
Subsystem of EMBL GEMs Listeria rocourtiae FSL F6 920, a genome-scale metabolic model of Listeria rocourtiae FSL F6 920. It holds 8 reactions and 4 genes.
The model file names no subsystems; reactions are grouped by the subsystem or pathway that their identifiers have in BiGG, VMH, KEGG or MetaCyc, so a group may be only a fragment of its pathway.

1. Iron (II) transport via ABC system (periplasm) (FE2abcpp)
   ATP [cytosol] + H2O [cytosol] + Fe2+ [periplasm] => ADP [cytosol] + Fe2+ [cytosol] + H+ [cytosol] + Phosphate [cytosol]
   Genes: WP_036069372.1

2. Ferroxidase (FEROpp), EC 1.16.3.1
   4 Fe2+ + 4 H+ + O2 => 4 Fe3+ + 2 H2O  (periplasm)
   Genes: WP_077913306.1

3. Iron (III) transport via ABC system (periplasm to cytoplasm) (FE3abcpp), EC 3.6.3.30
   ATP [cytosol] + H2O [cytosol] + Fe3+ [periplasm] => ADP [cytosol] + Fe3+ [cytosol] + H+ [cytosol] + Phosphate [cytosol]

4. Potassium transport in via proton symport (periplasm) (Kt2pp)
   H+ [periplasm] + Potassium [periplasm] => H+ [cytosol] + Potassium [cytosol]
   Genes: WP_036074064.1

5. Magnesium (Mg+2) ABC transporter (ubtake, periplasm) (MG2uabcpp), EC 3.6.3.2
   ATP [cytosol] + H2O [cytosol] + Magnesium [periplasm] => ADP [cytosol] + H+ [cytosol] + Magnesium [cytosol] + Phosphate [cytosol]
   Genes: WP_036071581.1

6. Ammonia reversible transport (periplasm) (NH4tpp)
   Ammonium [periplasm] <=> Ammonium [cytosol]
   Genes: none (spontaneous)

7. Nitrite transport in via proton symport, reversible (periplasm) (NO2t2rpp)
   H+ [periplasm] + Nitrite [periplasm] <=> H+ [cytosol] + Nitrite [cytosol]

8. Phosphate reversible transport via symport (periplasm) (PIt2rpp)
   H+ [periplasm] + Phosphate [periplasm] <=> H+ [cytosol] + Phosphate [cytosol]